# Mmp11
Organism: Rattus norvegicus (translated from human by orthology)
Evidence: text mining, prediction, high-throughput screens or automatic expansion of pathway diagrams; not curated as such by hand
Identifier: Q499S5
Protein name: Stromelysin-3

Text-mined or predicted regulation:
- A0A8I6A7Z0 induces transcription of Mmp11 [ExTRI; PMID 10075839]
- A6KCU0 induces transcription of Mmp11 [ExTRI; PMID 10075839]
- Cebpb (CCAAT/enhancer-binding protein beta) induces transcription of Mmp11 [ExTRI; PMID 10601280]
- Transcription factors without a cited paper, each regulates transcription of Mmp11: A0A8I5ZMQ8, Egr1, Foxa1, Hnf4a, Mitf [PAZAR, DoRothEA confidence D]; Tfap2c [JASPAR, PAZAR, DoRothEA confidence C]